One subsystem of AGORA2 Rickettsiella grylli, a genome-scale metabolic model of Rickettsiella grylli, version 2.01: 15 reactions and 9 genes.

- Glyceraldehyde 3-phosphate + H+ + Pyruvate => CO2 + 1-deoxy-D-xylulose 5-phosphate in the cytosol. 1-deoxy-D-xylulose 5-phosphate synthase (EC 4.1.3.37), encoded by RICGR_RS05185.
- 1-deoxy-D-xylulose 5-phosphate + H+ + NADPH <=> 2-C-methyl-D-erythritol 4-phosphate + NADP+ in the cytosol. 1-deoxy-D-xylulose reductoisomerase, reversible (EC 1.1.1.267), encoded by RICGR_RS02910.
- 2-C-methyl-D-erythritol 4-phosphate + CTP + H+ => 4-(cytidine 5-diphospho)-2-C-methyl-D-erythritol + Diphosphate in the cytosol. 2-C-methyl-D-erythritol 4-phosphate cytidylyltransferase (EC 2.7.7.60), encoded by RICGR_RS06080.
- 4-(cytidine 5-diphospho)-2-C-methyl-D-erythritol + ATP => 2-phospho-4-(cytidine 5-diphospho)-2-C-methyl-D-erythritol + ADP + H+ in the cytosol. 4-(cytidine 5-diphospho)-2-C-methyl-D-erythritol kinase (EC 2.7.1.148), encoded by RICGR_RS07690.
- 2-phospho-4-(cytidine 5-diphospho)-2-C-methyl-D-erythritol => 2-C-methyl-D-erythritol 2,4-cyclodiphosphate + CMP in the cytosol. 2-C-methyl-D-erythritol 2,4-cyclodiphosphate synthase (EC 4.6.1.12), encoded by RICGR_RS06000.
- 2-C-methyl-D-erythritol 2,4-cyclodiphosphate + NADH => 1-hydroxy-2-methyl-2-(E)-butenyl 4-diphosphate + H2O + NAD+ in the cytosol. 2C-methyl-D-erythritol 2,4 cyclodiphosphate dehydratase (EC 1.17.7.1), encoded by RICGR_RS02350.
- 1-hydroxy-2-methyl-2-(E)-butenyl 4-diphosphate + H+ + NADH => Dimethylallyl diphosphate + H2O + NAD+ in the cytosol. 1-hydroxy-2-methyl-2-(E)-butenyl 4-diphosphate reductase (dmpp) (EC 1.17.1.2), encoded by RICGR_RS07140.
- 1-hydroxy-2-methyl-2-(E)-butenyl 4-diphosphate + H+ + NADPH <=> Dimethylallyl diphosphate + H2O + NADP+ in the cytosol. 4-hydroxy-3-methylbut-2-enyl diphosphate reductase (NADP), reversible (EC 1.17.1.2), encoded by RICGR_RS07140.
- 1-hydroxy-2-methyl-2-(E)-butenyl 4-diphosphate + H+ + NADH => H2O + Isopentenyl diphosphate + NAD+ in the cytosol. 1-hydroxy-2-methyl-2-(E)-butenyl 4-diphosphate reductase (ipdp) (EC 1.17.1.2), encoded by RICGR_RS07140.
- 2-trans,6-trans,10-trans-geranylgeranyl diphosphate(3-) + Isopentenyl diphosphate => all-trans-Pentaprenyl diphosphate + Diphosphate in the cytosol. geranylgeranyltranstransferase (EC 2.5.1.81), encoded by RICGR_RS01945.
- Isopentenyl diphosphate + all-trans-Pentaprenyl diphosphate => all-trans-Hexaprenyl diphosphate + Diphosphate in the cytosol. trans-pentaprenyltranstransferase (EC 2.5.1.90), encoded by RICGR_RS01945.
- all-trans-Hexaprenyl diphosphate + Isopentenyl diphosphate => all-trans-Heptaprenyl diphosphate + Diphosphate in the cytosol. trans-hexaprenyltranstransferase (EC 2.5.1.30), encoded by RICGR_RS01945.
- all-trans-Heptaprenyl diphosphate + Isopentenyl diphosphate => all-trans-Octaprenyl diphosphate + Diphosphate in the cytosol. all-trans-Heptaprenyltransferase (EC 2.5.1.90), encoded by RICGR_RS01945.
- 1-hydroxy-2-methyl-2-(E)-butenyl 4-diphosphate + H+ + NADPH => H2O + Isopentenyl diphosphate + NADP+ in the cytosol. isopentenyl-diphosphateNAD(P)+ oxidoreductase (EC 1.17.1.2), encoded by RICGR_RS07140.
- 4-hydroxybenzoate + all-trans-Nonaprenyl diphosphate; solanesyl diphosphate <=> Nonaprenyl-4-hydroxybenzoate + Diphosphate in the cytosol. solanesyl-diphosphate:4-hydroxybenzoate nonaprenyltransferase, encoded by RICGR_RS03545.

Genes: RICGR_RS07690, RICGR_RS07140, RICGR_RS02910, RICGR_RS05185, RICGR_RS01945, RICGR_RS02350, RICGR_RS06000, RICGR_RS06080, RICGR_RS03545

Subsystem: Terpenoid backbone biosynthesis